L-threonine degradation via oxydo-reductase pathway in Rhizobium metallidurans

Class: Amino-acid degradation. Proteins placed by automatic annotation (unreviewed entries).

Sub-pathway: glycine from L-threonine
Step 1 of 2: L-threonine 3-dehydrogenase (EC 1.1.1.103). Genes: tdh (GGQ67_001203, A0A7W6G9I5)
  L-threonine + NAD(+) = (2S)-2-amino-3-oxobutanoate + NADH + H(+) [RHEA:13161]
Step 2 of 2: glycine C-acetyltransferase (EC 2.3.1.29). Genes: kbl (GGQ67_000587, A0A7W6CMX8), kbl (GGQ67_001204, A0A7W6GAA9)
  glycine + acetyl-CoA = (2S)-2-amino-3-oxobutanoate + CoA [RHEA:20736]
